MapMan bin: RNA biosynthesis > RNA polymerase II-dependent transcription > transcription co-activation
Species: Arabidopsis thaliana
Database: MapMan bin assignment (MapMan store resource 532)
Identifier: 15.3.4
Parent bin: RNA biosynthesis > RNA polymerase II-dependent transcription
Child terms with annotated genes: RNA biosynthesis > RNA polymerase II-dependent transcription > transcription co-activation > TAF module shared with SAGA/TFIId complexes (7); RNA biosynthesis > RNA polymerase II-dependent transcription > transcription co-activation > TFIId complex (18); RNA biosynthesis > RNA polymerase II-dependent transcription > transcription co-activation > SAGA complex (22); RNA biosynthesis > RNA polymerase II-dependent transcription > transcription co-activation > MEDIATOR complex (43)

RNA biosynthesis > RNA polymerase II-dependent transcription > transcription co-activation > TAF module shared with SAGA/TFIId complexes (7):
- EER4 (Transcription initiation factor TFIID subunit A)
- TAFII59 (TATA BOX ASSOCIATED FACTOR II 59)
- TAFII21 (TATA binding protein associated factor 21kDa subunit)
- TAF12 (TBP-associated factor 12)
- TAF6B (TBP-ASSOCIATED FACTOR 6B)
- TAF5 (TBP-associated factor 5)
- TAFII15 (TBP-associated factor II 15)

RNA biosynthesis > RNA polymerase II-dependent transcription > transcription co-activation > TFIId complex (18):
TAF4B, TAF11, TAF13, TAF7, TBP1, AT1G31240, TAF15, TAF11b, HAF2, GAS41, TAF8, HAF01, TBP2, AT3G02160, TAF14, AT5G15570, TAF4, TAF2

RNA biosynthesis > RNA polymerase II-dependent transcription > transcription co-activation > SAGA complex (22):
ADA2B, ADA2A, AT1G72390, AT2G19390, AT2G24530, TAF13, AT2G17930, HAG1, CHR5, UBP22, SGF29a, AT4G33890, AT2G14850, HAF01, AT4G36080, AT5G67410, SGF29b, AT5G58575, AT4G29790, HAF2, AT4G31440, AT3G27100

RNA biosynthesis > RNA polymerase II-dependent transcription > transcription co-activation > MEDIATOR complex (43):
AT1G01810, AT1G15770, AT1G16430, AT1G23230, AT1G26665, AT1G29580, AT2G10440, AT2G22370, AT2G28020, AT2G28230, AT3G01435, AT3G09180, AT3G10820, AT3G52860, AT4G09070, AT5G02850, AT5G03220, AT5G03500, AT5G05140, AT5G19480, AT5G20170, AT5G48630, AT5G48640, AT5G63480, CCT,
CDKE;1, GCT, MED10A, MED19A, MED21, MED22B, MED31, MED32, MED6, MED8, MED9, NRB4, PFT1, RECQL2, REF4, RFR1, SFR6, SWP
